# Carbapenem biosynthesis - Clostridium intestinale
KEGG pathway cint00332
Organism: Clostridium intestinale (Prokaryotes > Bacteria > Clostridia > Clostridium)
Derived from the reference map by orthology, which does not show that the pathway is active here.
Only part of this genome's gene assignments is listed here.
Class: Metabolism > Biosynthesis of other secondary metabolites

[Reactions]
* L-Glutamate => L-Glutamyl 5-phosphate. ATP + L-Glutamate <=> ADP + L-Glutamyl 5-phosphate (R00239, EC 2.7.2.11). Catalysed by glutamate 5-kinase: proB (HZF06_22385).
